Transition from vegetative to reproductive shoot apical meristem

Organism: Pistacia vera
Source: Plant Reactome R-PVE-8934257; GO: inflorescence development (GO:0010229)

Inferred computationally, by protein orthology, from the curated rice pathway; names of forms and residue numbers follow that pathway's proteins.

Parent pathway: Inflorescence development

Steps (the source gives no order):

1. Phosphorylation of FD1
Inputs: FD1:CIPK3
Outputs: Phosphorylated FD1:CIPK3
Location: nucleoplasm
Enzyme or catalyst: LOC116136070, protein serine/threonine kinase activity (EC 2.7.11.-)
Where:
  FD1:CIPK3 = complex of LOC116136070, Ghost homologue of FD1
  Phosphorylated FD1:CIPK3 = complex of LOC116136070, Ghost homologue of Phosphorylated FD1 at S192

2. Translocation of Hd3a:14-3-3 tetramer
Inputs: Hd3a:GF14C heterotetramer [cytosol]
Outputs: Hd3a:14-3-3 tetramer [nucleoplasm]
Where:
  Hd3a:GF14C heterotetramer = complex of 2 LOC116113859, 2 Ghost homologue of Hd3a
  Hd3a:14-3-3 tetramer = complex of 2 Ghost homologue of Hd3a, 2 LOC116113859

3. Translocation of RFT1:14-3-3 tetramer
Inputs: RFT1:14-3-3 tetramer [cytosol]
Outputs: RFT1:14-3-3 tetramer [nucleoplasm]
Where:
  RFT1:14-3-3 tetramer = complex of 2 LOC116113859, 2 Ghost homologue of RFT1

Genes (2): LOC116113859, LOC116136070